MapMan bin: DNA damage response > DNA repair polymerase activities
Species: Physcomitrium patens
Database: MapMan bin assignment (PLAZA 5.0)
Identifier: 14.2
Parent bin: DNA damage response
Child terms with annotated genes: DNA damage response > DNA repair polymerase activities > DNA polymerase eta (POLH) (2); DNA damage response > DNA repair polymerase activities > DNA polymerase theta (TEB) (2); DNA damage response > DNA repair polymerase activities > DNA polymerase lambda (POLL) (1); DNA damage response > DNA repair polymerase activities > DNA polymerase (REV1) (1); DNA damage response > DNA repair polymerase activities > DNA polymerase zeta heterodimer (3)

DNA damage response > DNA repair polymerase activities > DNA polymerase eta (POLH) (2):
LOC112290989, LOC112285845

DNA damage response > DNA repair polymerase activities > DNA polymerase theta (TEB) (2):
LOC112284521 LOC112282523

DNA damage response > DNA repair polymerase activities > DNA polymerase lambda (POLL) (1):
LOC112292860

DNA damage response > DNA repair polymerase activities > DNA polymerase (REV1) (1):
LOC112275095

DNA damage response > DNA repair polymerase activities > DNA polymerase zeta heterodimer (3):
- LOC112274842 (uncharacterized LOC112274842)
- LOC112280804 (DNA polymerase zeta processivity subunit-like)
- LOC112280805 (DNA polymerase zeta processivity subunit)
